Organism: Photobacterium gaetbulicola Gung47. Proteins placed by automatic annotation (unreviewed entries).

Sub-pathway: L-seryl-tRNA(Sec) from L-serine and tRNA(Sec)
Step 1 of 1: serine--tRNA ligase (EC 6.1.1.11). Genes: serS (H744_2c2650, A0A0C5WCC0)
  tRNA(Ser) + L-serine + ATP = L-seryl-tRNA(Ser) + AMP + diphosphate + H(+) [RHEA:12292]
  tRNA(Sec) + L-serine + ATP = L-seryl-tRNA(Sec) + AMP + diphosphate + H(+) [RHEA:42580]

Sub-pathway: selenocysteinyl-tRNA(Sec) from L-seryl-tRNA(Sec) (bacterial route)
Step 1 of 1: L-seryl-tRNA(Sec) selenium transferase (EC 2.9.1.1). Genes: selA (H744_1c1261, A0A0C5WTF5)
  L-seryl-tRNA(Sec) + selenophosphate + H(+) = L-selenocysteinyl-tRNA(Sec) + phosphate [RHEA:22728]

Pathway: selenocysteinyl-tRNA(Sec) biosynthesis (aminoacyl-trna biosynthesis) in Photobacterium gaetbulicola Gung47.
